Organism: Magnolia biondii
Source: MapMan bin assignment (PLAZA 5.0)

Subgroup 1 (1):
MBI04_g28569_MAGBIO

MapMan bin: Protein homeostasis > ubiquitin-proteasome system > ubiquitin-fold protein conjugation > URM conjugation
Identifier: 19.2.2.7
Parent bin: Protein homeostasis > ubiquitin-proteasome system > ubiquitin-fold protein conjugation
Child terms with annotated genes: Protein homeostasis > ubiquitin-proteasome system > ubiquitin-fold protein conjugation > URM conjugation > ubiquitin-fold protein (URM1) (1)
